GMP biosynthesis in Frieseomelitta varia

Class: Purine metabolism. Proteins placed by automatic annotation (unreviewed entries).

Other members. Genes: E2986_00069 (A0A833RPD7)
